Lysine metabolism in Coxiella burnetii RSA 493
Subsystem of EMBL GEMs Coxiella burnetii RSA 493, a genome-scale metabolic model of Coxiella burnetii RSA 493. It holds 6 reactions and 2 genes.
The model file names no subsystems; reactions are grouped by the subsystem or pathway that their identifiers have in BiGG, VMH, KEGG or MetaCyc, so a group may be only a fragment of its pathway.

reaction | equation | compartment | EC | gene rule | PMID
Lysine oxygenase | L-Lysine + O2 => CO2 + H+ + H2O + 5-Aminopentanamide | cytosol | 1.13.12.2 | - | -
APENTAMAH | H2O + 5-Aminopentanamide => 5-Aminopentanoate + Ammonia | cytosol | 3.5.1.30 | - | -
5-aminopentanoate:2-oxoglutarate aminotransferase | 2-Oxoglutarate + 5-Aminopentanoate <=> L-Glutamate + 5-Oxopentanoate | cytosol | 2.6.1.48 | - | -
Glutarate-semialdehyde:NAD+ oxidoreductase | H2O + NAD+ + 5-Oxopentanoate => 2 H+ + NADH + Glutarate | cytosol | 1.2.1.20 | CBU_1204 | -
Glutaryl-CoA synthetase | ATP + CoA + Glutarate => ADP + Phosphate + Glutaryl-CoA | cytosol | 6.2.1.6 | sucD | -
Glutaryl-CoA dehydrogenase (citosol) | FAD + H+ + Glutaryl-CoA => Crotonoyl-CoA + CO2 + FADH2 | cytosol | 1.3.99.7 | - | -